MapMan bin: Lipid metabolism > glycerolipid synthesis > cardiolipin > cardiolipin synthase
Species: Chondrus crispus
Database: MapMan bin assignment (Mercator4 X4, Ensembl Plants 39)
Identifier: 5.2.7.1
Parent bin: Lipid metabolism > glycerolipid synthesis > cardiolipin

Genes assigned to this bin (1):
- CHC_T00008428001 (CDP-diacylglycerol--glycerol-3-phosphate 3-phosphatidyltransferase)
